A KEGG organism pathway
Organism: Pseudarthrobacter chlorophenolicus (Prokaryotes > Bacteria > Actinomycetota > Pseudarthrobacter)
Projected from a reference pathway through KEGG orthologs, so not all of it need apply to this organism.

Reaction sequence 1 (genes listed for only part of it)
1) CO2 + D-Ribulose 1,5-bisphosphate => 3-Phospho-D-glycerate. Reaction R00024. No gene is listed for this step.
2) 3-Phospho-D-glycerate => 3-Phospho-D-glyceroyl phosphate. ATP + 3-Phospho-D-glycerate <=> ADP + 3-Phospho-D-glyceroyl phosphate (R01512, EC 2.7.2.3). Catalysed by phosphoglycerate kinase: Achl_1829.
3) 3-Phospho-D-glyceroyl phosphate => D-Glyceraldehyde 3-phosphate. D-Glyceraldehyde 3-phosphate + Orthophosphate + NAD+ <=> 3-Phospho-D-glyceroyl phosphate + NADH + H+ (R01061, EC 1.2.1.12). Catalysed by glyceraldehyde 3-phosphate dehydrogenase (phosphorylating): Achl_1828, Achl_2189.
4) D-Glyceraldehyde 3-phosphate <=> Glycerone phosphate (R01015, EC 5.3.1.1). Catalysed by triosephosphate isomerase (TIM): Achl_1830.
5) D-Glyceraldehyde 3-phosphate + Glycerone phosphate => D-Fructose 1,6-bisphosphate. D-Fructose 1,6-bisphosphate <=> Glycerone phosphate + D-Glyceraldehyde 3-phosphate (R01068, EC 4.1.2.13). Catalysed by fructose-bisphosphate aldolase, class II: Achl_0658.
6) D-Fructose 1,6-bisphosphate => D-Fructose 6-phosphate. D-Fructose 1,6-bisphosphate + H2O <=> D-Fructose 6-phosphate + Orthophosphate (R00762, EC 3.1.3.11). Catalysed by fructose-1,6-bisphosphatase II: Achl_1255.
7) D-Fructose 6-phosphate + D-Glyceraldehyde 3-phosphate <=> D-Erythrose 4-phosphate + D-Xylulose 5-phosphate (R01067, EC 2.2.1.1). Catalysed by transketolase: Achl_0406, Achl_0407, Achl_1838.
8) D-Erythrose 4-phosphate + Glycerone phosphate => Sedoheptulose 1,7-bisphosphate. Sedoheptulose 1,7-bisphosphate <=> Glycerone phosphate + D-Erythrose 4-phosphate (R01829, EC 4.1.2.13). Catalysed by fructose-bisphosphate aldolase, class II: Achl_0658.
9) From the product of step 7: D-Erythrose 4-phosphate + D-Fructose 6-phosphate => Sedoheptulose 7-phosphate + D-Glyceraldehyde 3-phosphate. Sedoheptulose 7-phosphate + D-Glyceraldehyde 3-phosphate <=> D-Erythrose 4-phosphate + D-Fructose 6-phosphate (R08575, EC 2.2.1.2). Catalysed by transaldolase: Achl_1837.
10) From the product of step 8: Sedoheptulose 1,7-bisphosphate => Sedoheptulose 7-phosphate. Reaction R01845. No gene is listed for this step.
11) Sedoheptulose 7-phosphate + D-Glyceraldehyde 3-phosphate <=> D-Ribose 5-phosphate + D-Xylulose 5-phosphate (R01641, EC 2.2.1.1). Catalysed by transketolase: Achl_0406, Achl_0407, Achl_1838.
12) D-Ribose 5-phosphate <=> D-Ribulose 5-phosphate (R01056, EC 5.3.1.6). Catalysed by ribose 5-phosphate isomerase B: Achl_0412, Achl_2162.
13) From the product of step 11: D-Xylulose 5-phosphate => D-Ribulose 5-phosphate. D-Ribulose 5-phosphate <=> D-Xylulose 5-phosphate (R01529, EC 5.1.3.1). Catalysed by ribulose-phosphate 3-epimerase: Achl_1667.
14) D-Ribulose 5-phosphate => D-Ribulose 1,5-bisphosphate. Reaction R01523. No gene is listed for this step.

Further reactions
- Phosphoenolpyruvate => Oxaloacetate. Orthophosphate + Oxaloacetate <=> H2O + Phosphoenolpyruvate + CO2 (R00345, EC 4.1.1.31). Catalysed by phosphoenolpyruvate carboxylase: Achl_0742.

Compounds on the reference map, across all species
H2O; CO2; Pyruvate; Oxaloacetate; L-Alanine; L-Aspartate; Phosphoenolpyruvate; D-Fructose 6-phosphate; Glycerone phosphate; D-Ribose 5-phosphate; D-Glyceraldehyde 3-phosphate; (S)-Malate; 3-Phospho-D-glycerate; D-Ribulose 5-phosphate; D-Xylulose 5-phosphate; 3-Phospho-D-glyceroyl phosphate; D-Erythrose 4-phosphate; D-Fructose 1,6-bisphosphate; Sedoheptulose 1,7-bisphosphate; D-Ribulose 1,5-bisphosphate; Sedoheptulose 7-phosphate

The pathway described above: Carbon fixation in photosynthetic organisms - Pseudarthrobacter chlorophenolicus
KEGG pathway ach00710
Class: Metabolism > Energy metabolism

Related pathways
- Glycolysis / Gluconeogenesis; Phenylalanine, tyrosine and tryptophan biosynthesis; Glyoxylate and dicarboxylate metabolism; Other carbon fixation pathways
